7,8-dihydroneopterin triphosphate biosynthesis in Croceibacterium soli

Class: Cofactor biosynthesis. Proteins placed by automatic annotation (unreviewed entries).

Sub-pathway: 7,8-dihydroneopterin triphosphate from GTP
Step 1 of 1: GTP cyclohydrolase I (EC 3.5.4.16). Genes: folE (GRI75_06775, A0A6I4UV06)
  GTP + H2O = 7,8-dihydroneopterin 3'-triphosphate + formate + H(+) [RHEA:17473]
